MapMan bin: Lipid metabolism > fatty acid synthesis > plastidial Type II fatty acid synthase (ptFAS) system > ketoacyl-ACP synthase activities > ketoacyl-ACP synthase II
Species: Arabidopsis thaliana
Database: MapMan bin assignment (Mercator4 X4, Ensembl Plants 39)
Identifier: 5.1.5.2.2
Parent bin: Lipid metabolism > fatty acid synthesis > plastidial Type II fatty acid synthase (ptFAS) system > ketoacyl-ACP synthase activities

Genes assigned to this bin (1):
- FAB1 (fatty acid biosynthesis 1)
